Pathway: Ubiquinone and other terpenoid-quinone biosynthesis - Pectobacterium aroidearum
KEGG pathway pari00130
Organism: Pectobacterium aroidearum (Prokaryotes > Bacteria > Enterobacteria > Pectobacterium)
Derived from the reference map by orthology, which does not show that the pathway is active here.
Class: Metabolism > Metabolism of cofactors and vitamins

Ubiquinone (UQ), also called coenzyme Q, and plastoquinone (PQ) are electron carriers in oxidative phosphorylation and photosynthesis, respectively. The quinoid nucleus of ubiquinone is derived from the shikimate pathway; 4-hydroxybenzoate is directly formed from chorismate in bacteria, while it can be formed from either chorismate or tyrosine in yeast. The following biosynthesis of terpenoid moiety involves reactions of prenylation, decarboxylation, and three hydroxylations alternating with three methylations. The order of these reactions are somewhat different between bacteria and yeast. Phylloquinone (vitamin K1), menaquinone (vitamin K2), and tocopherol (vitamin E) are fat-soluble vitamins. Phylloquinone is a compound present in all photosynthetic plants serving as a cofactor for photosystem I-mediated electron transport. Menaquinone is an obligatory component of the electron-transfer pathway in bacteria.

Menaquinone biosynthesis, chorismate (+ polyprenyl-PP) => menaquinol (module M00116, complete in this genome)
Step 1: Chorismate <=> Isochorismate (R01717, EC 5.4.4.2). Catalysed by isochorismate synthase: I2D83_19435; menaquinone-specific isochorismate synthase: menF (I2D83_16435).
Step 2: Isochorismate => 2-Succinyl-5-enolpyruvyl-6-hydroxy-3-cyclohexene-1-carboxylate. Isochorismate + 2-Oxoglutarate <=> 2-Succinyl-5-enolpyruvyl-6-hydroxy-3-cyclohexene-1-carboxylate + CO2 (R08165, EC 2.2.1.9). Catalysed by 2-succinyl-5-enolpyruvyl-6-hydroxy-3-cyclohexene-1-carboxylate synthase: menD (I2D83_16430).
Step 3: 2-Succinyl-5-enolpyruvyl-6-hydroxy-3-cyclohexene-1-carboxylate => (1R,6R)-6-Hydroxy-2-succinylcyclohexa-2,4-diene-1-carboxylate. 2-Succinyl-5-enolpyruvyl-6-hydroxy-3-cyclohexene-1-carboxylate <=> (1R,6R)-6-Hydroxy-2-succinylcyclohexa-2,4-diene-1-carboxylate + Pyruvate (R08166, EC 4.2.99.20). Catalysed by 2-succinyl-6-hydroxy-2,4-cyclohexadiene-1-carboxylate synthase: menH (I2D83_16425).
Step 4: (1R,6R)-6-Hydroxy-2-succinylcyclohexa-2,4-diene-1-carboxylate => 2-Succinylbenzoate. 2-Succinylbenzoate + H2O <=> (1R,6R)-6-Hydroxy-2-succinylcyclohexa-2,4-diene-1-carboxylate (R04031, EC 4.2.1.113). Catalysed by o-succinylbenzoate synthase: menC (I2D83_11875), menC (I2D83_16415).
Step 5: 2-Succinylbenzoate => 2-Succinylbenzoyl-CoA. ATP + 2-Succinylbenzoate + CoA <=> AMP + Diphosphate + 2-Succinylbenzoyl-CoA (R04030, EC 6.2.1.26). Catalysed by o-succinylbenzoate---CoA ligase: menE (I2D83_16410).
Step 6: 2-Succinylbenzoyl-CoA <=> 1,4-Dihydroxy-2-naphthoyl-CoA. 2-Succinylbenzoyl-CoA <=> 1,4-Dihydroxy-2-naphthoyl-CoA + H2O (R07263, EC 4.1.3.36). Catalysed by naphthoate synthase: menB (I2D83_16420).
Step 7: 1,4-Dihydroxy-2-naphthoyl-CoA => 1,4-Dihydroxy-2-naphthoate. 1,4-Dihydroxy-2-naphthoyl-CoA + H2O <=> 1,4-Dihydroxy-2-naphthoate + CoA (R07262, EC 3.1.2.28). Catalysed by 1,4-dihydroxy-2-naphthoyl-CoA hydrolase: menI (I2D83_13090).
Step 8: 1,4-Dihydroxy-2-naphthoate + all-trans-Polyprenyl diphosphate => Demethylmenaquinol. all-trans-Polyprenyl diphosphate + 1,4-Dihydroxy-2-naphthoate <=> Demethylmenaquinol + Diphosphate + CO2 (R10757, EC 2.5.1.74). Catalysed by 1,4-dihydroxy-2-naphthoate polyprenyltransferase: I2D83_00880.
Step 9: Demethylmenaquinol => Menaquinol. Demethylmenaquinol + S-Adenosyl-L-methionine <=> Menaquinol + S-Adenosyl-L-homocysteine (R09736, EC 2.1.1.163). Catalysed by demethylmenaquinone methyltransferase / 2-methoxy-6-polyprenyl-1,4-benzoquinol methylase: ubiE (I2D83_21015).

Ubiquinone biosynthesis, prokaryotes, chorismate (+ polyprenyl-PP) => ubiquinol (module M00117, complete in this genome)
Step 1: Chorismate <=> 4-Hydroxybenzoate. 4-Hydroxybenzoate + Pyruvate <=> Chorismate (R01302, EC 4.1.3.40). Catalysed by chorismate lyase: ubiC (I2D83_19115).
Step 2: 4-Hydroxybenzoate + all-trans-Polyprenyl diphosphate => 4-Hydroxy-3-polyprenylbenzoate. all-trans-Polyprenyl diphosphate + 4-Hydroxybenzoate <=> 4-Hydroxy-3-polyprenylbenzoate + Diphosphate (R05000, EC 2.5.1.39). Catalysed by 4-hydroxybenzoate polyprenyltransferase: ubiA (I2D83_19110).
Step 3: 4-Hydroxy-3-polyprenylbenzoate => 2-Polyprenylphenol. 2-Polyprenylphenol + CO2 <=> 4-Hydroxy-3-polyprenylbenzoate (R04985, EC 4.1.1.98). Catalysed by 4-hydroxy-3-polyprenylbenzoate decarboxylase: ubiD (I2D83_20970); flavin prenyltransferase: I2D83_07455.
Step 4: 2-Polyprenylphenol => 2-Polyprenyl-6-hydroxyphenol. 2-Polyprenylphenol + NADPH + H+ + Oxygen <=> 2-Polyprenyl-6-hydroxyphenol + NADP+ + H2O (R08768, EC 1.14.13.240). Catalysed by 2-polyprenylphenol 6-hydroxylase: ubiI (I2D83_19540).
Step 5: 2-Polyprenyl-6-hydroxyphenol => 2-Polyprenyl-6-methoxyphenol. 2-Polyprenyl-6-hydroxyphenol + S-Adenosyl-L-methionine <=> 2-Polyprenyl-6-methoxyphenol + S-Adenosyl-L-homocysteine (R08769, EC 2.1.1.222). Catalysed by 2-polyprenyl-6-hydroxyphenyl methylase / 3-demethylubiquinone-9 3-methyltransferase: I2D83_16465.
Step 6: 2-Polyprenyl-6-methoxyphenol => 2-Methoxy-6-all-trans-polyprenyl-1,4-benzoquinol. 2-Polyprenyl-6-methoxyphenol + Oxygen <=> 2-Methoxy-6-all-trans-polyprenyl-1,4-benzoquinol + H2O (R12658, EC 1.14.13.-). Catalysed by 2-octaprenyl-6-methoxyphenol hydroxylase: ubiH (I2D83_19535).
Step 7: 2-Methoxy-6-all-trans-polyprenyl-1,4-benzoquinol => 5-Methoxy-2-methyl-3-(all-trans-polyprenyl)benzene-1,4-diol. S-Adenosyl-L-methionine + 2-Methoxy-6-all-trans-polyprenyl-1,4-benzoquinol <=> S-Adenosyl-L-homocysteine + 5-Methoxy-2-methyl-3-(all-trans-polyprenyl)benzene-1,4-diol (R09737, EC 2.1.1.201). Catalysed by demethylmenaquinone methyltransferase / 2-methoxy-6-polyprenyl-1,4-benzoquinol methylase: ubiE.
Step 8: 5-Methoxy-2-methyl-3-(all-trans-polyprenyl)benzene-1,4-diol => 3-Demethylubiquinol. 5-Methoxy-2-methyl-3-(all-trans-polyprenyl)benzene-1,4-diol + Reduced acceptor + Oxygen <=> 3-Demethylubiquinol + Acceptor + H2O (R12067, EC 1.14.99.60). Catalysed by 3-demethoxyubiquinol 3-hydroxylase: ubiF (I2D83_16055).
Step 9: 3-Demethylubiquinol => Ubiquinol. S-Adenosyl-L-methionine + 3-Demethylubiquinol <=> S-Adenosyl-L-homocysteine + Ubiquinol (R12657, EC 2.1.1.64). Catalysed by 2-polyprenyl-6-hydroxyphenyl methylase / 3-demethylubiquinone-9 3-methyltransferase: I2D83_16465.

Further reactions
- Phylloquinone => Phylloquinol. Phylloquinone + NADH + H+ <=> Phylloquinol + NAD+ (R03816, EC 1.6.5.2). Catalysed by NAD(P)H dehydrogenase (quinone): I2D83_17690; NAD(P)H dehydrogenase (quinone): I2D83_00250, I2D83_04335; NAD(P)H dehydrogenase (quinone): I2D83_22230.
- Links 2-Polyprenyl-3-methyl-6-methoxy-1,4-benzoquinone and 2-Polyprenyl-3-methyl-5-hydroxy-6-methoxy-1,4-benzoquinone. 2-Polyprenyl-3-methyl-6-methoxy-1,4-benzoquinone + Reduced acceptor + Oxygen <=> 2-Polyprenyl-3-methyl-5-hydroxy-6-methoxy-1,4-benzoquinone + Acceptor + H2O (R08775, EC 1.14.13.-). Catalysed by 3-demethoxyubiquinol 3-hydroxylase: ubiF.
- Menaquinone => Menaquinol. Menaquinone + H+ + NADH <=> Menaquinol + NAD+ (R02964, EC 1.6.5.2). Catalysed by NAD(P)H dehydrogenase (quinone): I2D83_17690; NAD(P)H dehydrogenase (quinone): I2D83_00250, I2D83_04335; NAD(P)H dehydrogenase (quinone): I2D83_22230.
- 2-Polyprenyl-6-methoxyphenol + Oxygen <=> 2-Polyprenyl-6-methoxy-1,4-benzoquinone + H2O (R08773, EC 1.14.13.-). Catalysed by 2-octaprenyl-6-methoxyphenol hydroxylase: ubiH.
- 2-Polyprenyl-6-methoxy-1,4-benzoquinone + S-Adenosyl-L-methionine <=> 2-Polyprenyl-3-methyl-6-methoxy-1,4-benzoquinone + S-Adenosyl-L-homocysteine (R08774). Catalysed by demethylmenaquinone methyltransferase / 2-methoxy-6-polyprenyl-1,4-benzoquinol methylase: ubiE.

Modules complete in this genome
- Menaquinone biosynthesis, chorismate (+ polyprenyl-PP) => menaquinol (M00116)
- Ubiquinone biosynthesis, prokaryotes, chorismate (+ polyprenyl-PP) => ubiquinol (M00117)
- Ubiquinone biosynthesis, O2-independent, prokaryotes, chorismate (+ polyprenyl-PP) => ubiquinol (M00989)
